A KEGG organism pathway
Organism: Vulpes lagopus (Arctic fox) (Eukaryotes > Animals > Mammals > Carnivora)
Genes are placed on KEGG's reference pathway by orthology. The organism may not use every step.

[Interactions and regulation (reference wiring, genes placed by orthology)]
Key: -> activation, -| inhibition, => induced expression, =| repressed expression, --- binding, -+- dissociation, ..> indirect effect, -/- lost interaction, ... state change.
LAMA2/LAMA1 --- DAG1
DAG1 --- DAG1
DAG1 --- DMD
DMD --- ACTG1 group (ACTG1, ACTB, 121477556 [ACTB_G1], 121483270 [ACTB_G1])
ITGB1 group (ITGB1, ITGB3, ITGB4, ITGB5, ITGB6, ITGB7, ITGB8) --- ACTG1 group
SSPN --- the complex of SGCD + SGCG/SGCZ + SGCB + SGCA/SGCE
DTNA --- the complex of SNTA1/SNTB1/SNTB2 + NOS1 + DMD
CAV3 --- NOS1
TNNC1 --- TNNI3; TNNT2
TNNT2 --- TNNI3; TPM1 group (TPM1, TPM2, TPM3, TPM4, 121476874 [TPM3], 121472573 [TPM4])
TNNI3 --- ACTC1/121488685 [ACTC1]
ACTC1/121488685 [ACTC1] --- TPM1 group; 121492896 [MYH6_7]/121492897 [MYH6_7]
121492896 [MYH6_7]/121492897 [MYH6_7] --- MYL3; MYL2/121493338 [MYL2]
MYBPC3 --- 121492896 [MYH6_7]/121492897 [MYH6_7]

[Genes]
121473702: angiotensin-converting enzyme [K01283; EC 3.4.15.1]
121474014: angiotensin-converting enzyme-like protein Ace3 [K01283; EC 3.4.15.1]
TNF (121500453): tumor necrosis factor [K03156]
CACNA1C (121479835): voltage-dependent L-type calcium channel subunit alpha-1C isoform X1 [K04850]
CACNA1D (121494863): voltage-dependent L-type calcium channel subunit alpha-1D isoform X1 [K04851]
CACNA1F (121483414): voltage-dependent L-type calcium channel subunit alpha-1F isoform X1 [K04853]
CACNA1S (121493117): voltage-dependent L-type calcium channel subunit alpha-1S isoform X1 [K04857]
CACNA2D1 (121471833): voltage-dependent calcium channel alpha-2/delta-1 [K04858]
CACNA2D2 (121494622): voltage-dependent calcium channel alpha-2/delta-2 [K04859]
CACNA2D3 (121495293): voltage-dependent calcium channel alpha-2/delta-3 [K04860]
CACNA2D4 (121480394): voltage-dependent calcium channel alpha-2/delta-4 [K04861]
CACNB1 (121473900): voltage-dependent calcium channel beta-1 [K04862]
CACNB2 (121497843): voltage-dependent calcium channel beta-2 [K04863]
CACNB4 (121482149): voltage-dependent calcium channel beta-4 [K04865]
CACNG1 (121472581): voltage-dependent calcium channel gamma-1 [K04866]
CACNG2 (121491434): voltage-dependent calcium channel gamma-2 [K04867]
CACNG3 (121487741): voltage-dependent calcium channel gamma-3 [K04868]
CACNG4 (121472688): voltage-dependent calcium channel gamma-4 [K04869]
CACNG5 (121473537): voltage-dependent calcium channel gamma-5 [K04870]
CACNG6 (121480536): voltage-dependent calcium channel gamma-6 [K04871]
CACNG7 (121481170): voltage-dependent calcium channel gamma-7 [K04872]
CACNG8 (121485069): voltage-dependent calcium channel gamma-8 [K04873]
RYR2 (121486536): ryanodine receptor 2 isoform X1 [K04962]
IL6 (121474963): interleukin-6 [K05405]
IGF1 (121481162): insulin-like growth factor I isoform X1 [K05459]
LAMA2 (121480664): laminin subunit alpha-2 isoform X1 [K05637]
LAMA1 (121495728): laminin subunit alpha-1 [K05637]
ACTG1 (121473578): actin, cytoplasmic 2 [K05692]
121477556: actin, cytoplasmic 2-like [K05692]
121483270: actin, cytoplasmic 1 [K05692]
ACTB (121487542): actin, cytoplasmic 1 [K05692]
ITGB1 (121497152): integrin beta-1 isoform X1 [K05719]
SLC8A2 (121485124): sodium/calcium exchanger 2 [K05849]
SLC8A1 (121491397): sodium/calcium exchanger 1 isoform X1 [K05849]
SLC8A3 (121493721): sodium/calcium exchanger 3 isoform X1 [K05849]
ATP2A3 (121473526): sarcoplasmic/endoplasmic reticulum calcium ATPase 3 isoform X1 [K05853; EC 7.2.2.10]
ATP2A2 (121475557): sarcoplasmic/endoplasmic reticulum calcium ATPase 2 [K05853; EC 7.2.2.10]
ATP2A1 (121486620): sarcoplasmic/endoplasmic reticulum calcium ATPase 1 [K05853; EC 7.2.2.10]
TNNC1 (121494213): troponin C, slow skeletal and cardiac muscles [K05865]
DAG1 (121494501): dystroglycan 1 [K06265]
ITGA2B (121472806): integrin alpha-IIb isoform X1 [K06476]
ITGA1 (121486730): integrin alpha-1 isoform X1 [K06480]
ITGA2 (121486855): integrin alpha-2 [K06481]
ITGA3 (121473441): integrin alpha-3 [K06482]
ITGA4 (121471988): integrin alpha-4 [K06483]
ITGA5 (121479922): integrin alpha-5 [K06484]
ITGA6 (121501705): integrin alpha-6 isoform X1 [K06485]
ITGAV (121501614): integrin alpha-V isoform X1 [K06487]
ITGB3 (121473834): integrin beta-3 isoform X1 [K06493]
ITGB4 (121473356): integrin beta-4 isoform X1 [K06525]
ITGA7 (121490880): LOW QUALITY PROTEIN: integrin alpha-7 [K06583]
ITGA8 (121497862): integrin alpha-8 [K06584]
ITGA9 (121478620): integrin alpha-9 isoform X1 [K06585]
ITGA10 (121491109): integrin alpha-10 isoform X1 [K06586]
ITGA11 (121485754): integrin alpha-11 [K06587]
ITGB5 (121499625): integrin beta-5 isoform X1 [K06588]
ITGB6 (121471938): integrin beta-6 isoform X1 [K06589]
ITGB7 (121479976): integrin beta-7 isoform X1 [K06590]
ITGB8 (121474509): integrin beta-8 isoform X1 [K06591]
PRKAA1 (121486591): 5'-AMP-activated protein kinase catalytic subunit alpha-1 isoform X1 [K07198; EC 2.7.11.31]
PRKAA2 (121499646): 5'-AMP-activated protein kinase catalytic subunit alpha-2 isoform X1 [K07198; EC 2.7.11.31]
PRKAB1 (121475788): 5'-AMP-activated protein kinase subunit beta-1 [K07199]
PRKAB2 (121491188): 5'-AMP-activated protein kinase subunit beta-2 isoform X1 [K07199]
PRKAG1 (121480059): 5'-AMP-activated protein kinase subunit gamma-1 isoform X1 [K07200]
PRKAG3 (121480576): 5'-AMP-activated protein kinase subunit gamma-3 isoform X1 [K07200]
PRKAG2 (121490132): 5'-AMP-activated protein kinase subunit gamma-2 isoform X1 [K07200]
DES (121480780): desmin [K07610]
121476874: LOW QUALITY PROTEIN: tropomyosin alpha-3 chain-like [K09290]
TPM3 (121484774): tropomyosin alpha-3 chain isoform X1 [K09290]
AGT (121488092): angiotensinogen [K09821]
MYL2 (121475789): myosin regulatory light chain 2, ventricular/cardiac muscle isoform [K10351]
121493338: myosin regulatory light chain 2, ventricular/cardiac muscle isoform-like [K10351]
DMD (121483096): dystrophin isoform X1 [K10366]
TPM1 (121480352): tropomyosin alpha-1 chain isoform X1 [K10373]
TPM2 (121494427): tropomyosin beta chain isoform X1 [K10374]
121472573: tropomyosin alpha-4 chain-like [K10375]
TPM4 (121495369): tropomyosin alpha-4 chain isoform X1 [K10375]
TNNI3 (121484903): troponin I, cardiac muscle [K12044]
TNNT2 (121496190): troponin T, cardiac muscle isoform X1 [K12045]
ACTC1 (121484876): actin, alpha cardiac muscle 1 [K12314]
121488685: actin, alpha skeletal muscle [K12314]
SGCD (121486502): delta-sarcoglycan [K12563]
SGCG (121496820): gamma-sarcoglycan [K12564]
SGCA (121473960): alpha-sarcoglycan [K12565]
SGCB (121473410): beta-sarcoglycan [K12566]
121501618: titin-like isoform X1 [K12567; EC 2.7.11.1]
MYBPC3 (121472215): myosin-binding protein C, cardiac-type [K12568]
EMD (121482300): emerin [K12569]
LMNA (121494946): lamin [K12641]
MYL3 (121496293): myosin light chain 3 [K12749]
CAV3 (121496241): caveolin 3 [K12959]
NOS1 (121475796): nitric oxide synthase, brain isoform X1 [K13240; EC 1.14.13.39]
TGFB1 (121485274): transforming growth factor beta-1 proprotein isoform X1 [K13375]
TGFB2 (121471376): transforming growth factor beta-2 proprotein isoform X1 [K13376]
TGFB3 (121493196): transforming growth factor beta-3 proprotein [K13377]
EDN1 (121499356): endothelin-1 [K16366]
121492896: myosin-6 [K17751]
121492897: myosin-7 [K17751]
SSPN (121479979): sarcospan [K22194]
SNTA1 (121478327): alpha-syntrophin [K24063]
SNTB1 (121498899): beta-syntrophin [K24064]
SNTB2 (121499908): beta-syntrophin [K24064]
DTNA (121485806): dystrobrevin alpha [K26998]
SGCE (121474844): epsilon-sarcoglycan [K27061]
SGCZ (121489744): zeta-sarcoglycan [K27062]

Name of this pathway: Hypertrophic cardiomyopathy - Vulpes lagopus (Arctic fox)
KEGG pathway vlg05410
Class: Human Diseases > Cardiovascular disease

Hypertrophic cardiomyopathy (HCM) is a primary myocardial disorder with an autosomal dominant pattern of inheritance that is characterized by hypertrophy of the left ventricles with histological features of myocyte hypertrophy, myfibrillar disarray, and interstitial fibrosis. HCM is one of the most common inherited cardiac disorders, with a prevalence in young adults of 1 in 500. Hundreds of mutations in the genes that encode protein constituents of the sarcomere have been identified in HCM. These mutations increase the Ca2+ sensitivity of cardiac myofilaments. Increased myofilament Ca2+ sensitivity is expected to increase the ATP utilization by actomyosin at submaximal Ca2+ concentrations, which might cause an imbalance in energy supply and demand in the heart under severe stress. The inefficient use of ATP suggests that an inability to maintain normal ATP levels could be the central abnormality. This theory might be supported by the discovery of the role of a mutant PRKAG2 gene in HCM, which in active form acts as a central sensing mechanism protecting cells from depletion of ATP supplies. The increase in the myfilament Ca2+ sensitivity well account for the diastolic dysfunction of model animals as well as human patients of HCM. It has been widely proposed that left ventricular hypertrophy is not a primary manifestation but develops as compensatory response to sarcomere dysfunction.
